Type IV secretion system in Amniculibacterium G2-70

Genome GCF_014353055.1 (Bacteroidota); 2 of 18 orthologous groups present.

- VirB4, Type IV secretion system ATPase VirB4 (COG3451): H9Q20_RS11475 (WP_187477794.1, 1023 aa), H9Q20_RS12015 (WP_187477889.1, 525 aa)
- VirD4, Type IV secretion/DNA transfer system ATPase VirD4/TraG/TraD (COG3505): H9Q20_RS10985 (WP_187477716.1, 662 aa), H9Q20_RS11425 (WP_187477786.1, 662 aa)
Not found in this genome: VirB1 (COG6031), VirB2 (COG3838), VirB3 (COG3702), VirB5 (COG6032), VirB6 (COG3704), VirB7 (COG6033), VirB8 (COG3736), VirB9 (COG3504), VirB10 (COG2948), VirB11 (COG0630), VirD2 (COG3843), VirJ (COG3946), TraF (COG4959), TrbD (COG5268), TrbF (COG3701), TrbL (COG3846)
